DTTP biosynthesis in Variovorax gossypii

Class: Pyrimidine metabolism. Proteins placed by automatic annotation (unreviewed entries).

Member: thymidylate synthase (EC 2.1.1.45). Genes: thyA (EJP69_26060, A0A3S0IX38)
  dUMP + (6R)-5,10-methylene-5,6,7,8-tetrahydrofolate = 7,8-dihydrofolate + dTMP [RHEA:12104]
